# RNA processing > RNA modification > N6-threonylcarbamoylation > KEOPS/EKC threonylcarbamoyl-AMP synthase complex

Organism: Punica granatum
Source: MapMan bin assignment (PLAZA 5.0)

RNA processing > RNA modification > N6-threonylcarbamoylation > KEOPS/EKC threonylcarbamoyl-AMP synthase complex > component KAE1 (1):
- PGR083G1911

RNA processing > RNA modification > N6-threonylcarbamoylation > KEOPS/EKC threonylcarbamoyl-AMP synthase complex > component BUD32 (1):
- PGR031G3940

RNA processing > RNA modification > N6-threonylcarbamoylation > KEOPS/EKC threonylcarbamoyl-AMP synthase complex > component CGI121 (1):
PGR142G1116

RNA processing > RNA modification > N6-threonylcarbamoylation > KEOPS/EKC threonylcarbamoyl-AMP synthase complex > component PCC1 (1):
PGR042G2650

Identifier: 16.5.2.2
Parent bin: RNA processing > RNA modification > N6-threonylcarbamoylation
Child terms with annotated genes: RNA processing > RNA modification > N6-threonylcarbamoylation > KEOPS/EKC threonylcarbamoyl-AMP synthase complex > component KAE1 (1); RNA processing > RNA modification > N6-threonylcarbamoylation > KEOPS/EKC threonylcarbamoyl-AMP synthase complex > component BUD32 (1); RNA processing > RNA modification > N6-threonylcarbamoylation > KEOPS/EKC threonylcarbamoyl-AMP synthase complex > component CGI121 (1); RNA processing > RNA modification > N6-threonylcarbamoylation > KEOPS/EKC threonylcarbamoyl-AMP synthase complex > component PCC1 (1)
